Organism: Manihot esculenta
Source: MapMan bin assignment (MapMan store resource 540)

Genes assigned to this bin (1):
- LOC110601321 (probable NAD(P)H dehydrogenase subunit CRR3, chloroplastic)

MapMan bin: Photosynthesis > photophosphorylation > chlororespiration > NADH dehydrogenase-like (NDH) complex > assembly and maintenance > assembly factor (CRR3)
Identifier: 1.1.8.1.6.4
Parent bin: Photosynthesis > photophosphorylation > chlororespiration > NADH dehydrogenase-like (NDH) complex > assembly and maintenance
